# Teichoic acid biosynthesis - Kocuria flava
KEGG pathway kfv00552
Organism: Kocuria flava (Prokaryotes > Bacteria > Actinomycetota > Kocuria)
Derived from the reference map by orthology, which does not show that the pathway is active here.
Class: Metabolism > Glycan biosynthesis and metabolism

Reactions:
  di-trans,poly-cis-Undecaprenyl diphosphate => di-trans,poly-cis-Undecaprenyl phosphate. di-trans,poly-cis-Undecaprenyl diphosphate + H2O <=> di-trans,poly-cis-Undecaprenyl phosphate + Orthophosphate (R05627, EC 3.6.1.27). Catalysed by undecaprenyl-diphosphatase: AS188_10735.
  UDP-N-acetyl-D-glucosamine + di-trans,poly-cis-Undecaprenyl phosphate => N-Acetyl-alpha-D-glucosaminyl-diphospho-ditrans,octacis-undecaprenol. UDP-N-acetyl-D-glucosamine + di-trans,poly-cis-Undecaprenyl phosphate <=> N-Acetyl-alpha-D-glucosaminyl-diphospho-ditrans,octacis-undecaprenol + UMP (R12859, EC 2.7.8.33). Catalysed by UDP-GlcNAc:undecaprenyl-phosphate/decaprenyl-phosphate GlcNAc-1-phosphate transferase: AS188_12750.
